Organism: Quercus lobata
Source: MapMan bin assignment (PLAZA 5.0)

Subunit alpha (1):
- LOC115955975 (pyruvate dehydrogenase E1 alpha)

Subunit beta (1):
LOC115991501

MapMan bin: Lipid metabolism > fatty acid biosynthesis > acetyl-CoA generation > plastidial pyruvate dehydrogenase complex > E1 pyruvate dehydrogenase subcomplex
Identifier: 5.1.2.2.1
Parent bin: Lipid metabolism > fatty acid biosynthesis > acetyl-CoA generation > plastidial pyruvate dehydrogenase complex
Child terms with annotated genes: Lipid metabolism > fatty acid biosynthesis > acetyl-CoA generation > plastidial pyruvate dehydrogenase complex > E1 pyruvate dehydrogenase subcomplex > subunit alpha (1); Lipid metabolism > fatty acid biosynthesis > acetyl-CoA generation > plastidial pyruvate dehydrogenase complex > E1 pyruvate dehydrogenase subcomplex > subunit beta (1)
